MapMan bin: Amino acid metabolism > biosynthesis > shikimate family > tryptophan > tryptophan synthase heterodimer > subunit beta
Species: Coffea canephora
Database: MapMan bin assignment (PLAZA 5.0)
Identifier: 4.1.5.3.5.2
Parent bin: Amino acid metabolism > biosynthesis > shikimate family > tryptophan > tryptophan synthase heterodimer

Genes assigned to this bin (1):
- Cc05_g13460
